# RNA biosynthesis > transcriptional regulation > transcription factor (PHD)

Organism: Phyllostachys edulis
Source: MapMan bin assignment (PLAZA 5.0)

Genes assigned to this bin (12):
PH02Gene03008 PH02Gene07849 PH02Gene09839 PH02Gene13482 PH02Gene18625 PH02Gene19557 PH02Gene20897 PH02Gene21257 PH02Gene34085 PH02Gene34998 PH02Gene35680 PH02Gene46184

Identifier: 15.5.29
Parent bin: RNA biosynthesis > transcriptional regulation
